Lysine biosynthesis in Haloprofundus halobius SEDH52

Genome GCF_020097835.1 (Euryarchaeota); 9 of 12 orthologous groups present.

- MetL1, Aspartate kinase (COG0527; EC 2.7.2.4): LAQ74_RS15110 (WP_224333353.1, 392 aa)
- Asd, Aspartate-semialdehyde dehydrogenase (COG0136; EC 1.2.1.11): LAQ74_RS03345 (WP_224335097.1, 344 aa)
- DapA, 4-hydroxy-tetrahydrodipicolinate synthase (COG0329; EC 4.3.3.7): LAQ74_RS09435 (WP_224332300.1, 301 aa), LAQ74_RS16625 (WP_224333674.1, 285 aa), LAQ74_RS17700 (WP_224337999.1, 311 aa), LAQ74_RS17715 (WP_224338004.1, 311 aa)
- DapB, 4-hydroxy-tetrahydrodipicolinate reductase (COG0289; EC 1.17.1.8): LAQ74_RS09430 (WP_224332299.1, 275 aa)
- DapD, Tetrahydrodipicolinate N-succinyltransferase (COG2171; EC 2.3.1.117): LAQ74_RS09425 (WP_224332298.1, 281 aa)
- AbgB, N-acetyldiaminopimelate deacetylase (COG1473; EC 3.5.1.47): LAQ74_RS01265 (WP_224333968.1, 421 aa), LAQ74_RS02295 (WP_224334553.1, 471 aa), LAQ74_RS05820 (WP_224335986.1, 452 aa), LAQ74_RS06425 (WP_224336240.1, 426 aa), LAQ74_RS07605 (WP_224336716.1, 424 aa), LAQ74_RS17810 (WP_224338038.1, 429 aa)
- DapF, Diaminopimelate epimerase (COG0253; EC 5.1.1.7): LAQ74_RS09415 (WP_224332296.1, 302 aa)
- LysA, Diaminopimelate decarboxylase (COG0019; EC 4.1.1.20): LAQ74_RS09420 (WP_224332297.1, 421 aa)
- LysX, LysW-2-aminoadipate ligase (COG0189; EC 6.3.2.43): LAQ74_RS03525 (WP_224335168.1, 453 aa), LAQ74_RS12295 (WP_224332828.1, 287 aa), LAQ74_RS14900 (WP_224333313.1, 290 aa)
Not found in this genome: ARO8 (COG1167), Lys2b (COG3320), Saccharopine reductase (COG1748)
